Organism: Azomonas macrocytogenes. Proteins placed by automatic annotation (unreviewed entries).

Member: phosphogluconate dehydratase (EC 4.2.1.12). Genes: edd (FHR87_002006, A0A839T4E5)
  6-phospho-D-gluconate = 2-dehydro-3-deoxy-6-phospho-D-gluconate + H2O [RHEA:17277]

Pathway: Entner-Doudoroff pathway (carbohydrate metabolism) in Azomonas macrocytogenes.
